beta-Alanine metabolism - Acidithiobacillus thiooxidans
KEGG pathway atx00410
Organism: Acidithiobacillus thiooxidans (Prokaryotes > Bacteria > other Pseudomonadota > Acidithiobacillus)
Derived from the reference map by orthology, which does not show that the pathway is active here.
Class: Metabolism > Metabolism of other amino acids

Reactions
* beta-Alanine => Pantothenate. ATP + (R)-Pantoate + beta-Alanine <=> AMP + Diphosphate + Pantothenate (R02473, EC 6.3.2.1). Catalysed by pantoate--beta-alanine ligase: panC (GCD22_01157).
* L-Aspartate => beta-Alanine. L-Aspartate <=> beta-Alanine + CO2 (R00489, EC 4.1.1.11, 4.1.1.15). Catalysed by aspartate 1-decarboxylase: panD (GCD22_00123); glutamate decarboxylase: gadA (GCD22_00225).

Compounds on the reference map, across all species
Acetyl-CoA; L-Aspartate; Malonyl-CoA; beta-Alanine; Propanoyl-CoA; Uracil; L-Histidine; 3-Oxopropanoate; Spermidine; 4-Aminobutanoate; Malonate; Carnosine; 5,6-Dihydrouracil; 4-Aminobutyraldehyde; Spermine; Propynoate; Pantothenate; Propenoyl-CoA; 1,3-Diaminopropane; 3-Hydroxypropanoate; N-Acetyl-beta-alanine; beta-Alanyl-N(pi)-methyl-L-histidine; beta-Alanyl-CoA; 3-Ureidopropionate; D-4'-Phosphopantothenate; Quinolinate; beta-Alanyl-L-arginine; beta-Alanyl-L-lysine; 3-Aminopropanal; 3-Hydroxypropionyl-CoA; beta-Nitropropanoate; 3-Aminopropiononitrile

Related pathways
* Fatty acid biosynthesis; Pyrimidine metabolism; Alanine, aspartate and glutamate metabolism; Arginine and proline metabolism; Propanoate metabolism; Pantothenate and CoA biosynthesis
